Organism: Oryza sativa Japonica Group

Ligands in cell-cell communication lists:
1. Os04g0530700: listed by PlantPhoneDB; from orthologs
2. Os04g0631200: listed by PlantPhoneDB; from orthologs
3. Q0IR61: listed by PlantPhoneDB; from orthologs
4. Q0J9U2: listed by PlantPhoneDB; from orthologs

Receptor: CESA3
Protein name: Probable cellulose synthase A catalytic subunit 3 [UDP-forming]